EMBL GEMs Bacillus cellulosilyticus DSM 2522: Pyruvate metabolism
Organism: Bacillus cellulosilyticus DSM 2522
8 reactions and 6 genes.
The model file names no subsystems; reactions are grouped by the subsystem or pathway that their identifiers have in BiGG, VMH, KEGG or MetaCyc, so a group may be only a fragment of its pathway.

reaction | equation | compartment | EC | gene rule | PMID
ACKr: Acetate kinase | Acetate + ATP <-> Acetyl phosphate + ADP | cytosol | 2.7.2.15 | WP_013489818.1 | -
PTAr: Phosphotransacetylase | Acetyl-CoA + Phosphate <-> Acetyl phosphate + Coenzyme A | cytosol | 2.3.1.8 | WP_013490686.1 | -
ACS: Acetyl-CoA synthetase | Acetate + ATP + Coenzyme A -> Acetyl-CoA + AMP + Diphosphate | cytosol | 6.2.1.1 | WP_013488547.1 | -
ACALD: Acetaldehyde dehydrogenase (acetylating) | Acetaldehyde + Coenzyme A + Nicotinamide adenine dinucleotide <-> Acetyl-CoA + H+ + Nicotinamide adenine dinucleotide - reduced | cytosol | 1.2.1.10 | WP_013488574.1 | -
ALCD2x: Alcohol dehydrogenase (ethanol) | Ethanol + Nicotinamide adenine dinucleotide <-> Acetaldehyde + H+ + Nicotinamide adenine dinucleotide - reduced | cytosol | 1.1.1.71 | WP_013487947.1 | -
ALR3: Aldose reductase (acetol) | Acetol + H+ + Nicotinamide adenine dinucleotide phosphate - reduced -> (S)-Propane-1,2-diol + Nicotinamide adenine dinucleotide phosphate | cytosol | - | - | -
PFL: Pyruvate formate lyase | Coenzyme A + Pyruvate -> Acetyl-CoA + Formate | cytosol | 2.3.1.54 | WP_013487393.1 | -
POR5: Pyruvate synthase | Coenzyme A + 2 Flavodoxin semi oxidized + Pyruvate -> Acetyl-CoA + CO2 + 2 Flavodoxin reduced + H+ | cytosol | - | - | -